A KEGG organism pathway
Organism: Citrus sinensis (Valencia orange) (Eukaryotes > Plants > Eudicots > Rue family)
Projected from a reference pathway through KEGG orthologs, so not all of it need apply to this organism.

Interactions and regulation (reference wiring, genes placed by orthology)
- Key: -> activation, -| inhibition, => induced expression, =| repressed expression, --- binding, -+- dissociation, ..> indirect effect, -/- lost interaction, ... state change.
- the complex of 102618185 [PHYB] + 102608210 [PIF3]/102621125 [PIF3]/107175605 [PIF3] => 102627326 [LHY]
- 102627326 [LHY] =| 102626186 [TOC1]; 102623358 [TCP21]
- 102626186 [TOC1] -| 102623358 [TCP21]
- 102626186 [TOC1] =| 102626780 [GI]
- 102608210 [PIF3]/102621125 [PIF3]/107175605 [PIF3] --- 102618185 [PHYB]
- 102615318 [ELF3]/102622101 [ELF3] -| 102618185 [PHYB]
- 102618185 [PHYB] ... 102618185 [PHYB]
- 102610014 [PRR7]/102616594 [PRR7]/102630875 [PRR7] =| 102627326 [LHY]
- 102622921 [PRR5]/102631246 [PRR5] =| 102627326 [LHY]
- 102616503 [PHYA] ... 102616503 [PHYA]
- 102608210 [PIF3]/102621125 [PIF3]/107175605 [PIF3] --- 102616503 [PHYA]
- 102630424 [CRY1]/102609249 [CRY2] -| the complex of 102607013 [RFWD2]/102611930 [RFWD2] + 102615318 [ELF3]/102622101 [ELF3]; the complex of 102607013 [RFWD2]/102611930 [RFWD2] + 102621189 [SPA1_2]/102627009 [SPA3_4]
- the complex of 102607013 [RFWD2]/102611930 [RFWD2] + 102621189 [SPA1_2]/102627009 [SPA3_4] -| 102614563 [HY5] (ubiquitination)
- the complex of 102607013 [RFWD2]/102611930 [RFWD2] + 102615318 [ELF3]/102622101 [ELF3] -| 102626780 [GI] (ubiquitination)
- 102626780 [GI] -> the complex of 102630709 [FKF1] + 102626780 [GI]; the complex of 102613944 [ZTL] + 102626780 [GI]
- 102626780 [GI] => 102610914 [CO]
- the complex of 102613944 [ZTL] + 102626780 [GI] -| 102626186 [TOC1] (ubiquitination)
- 102610914 [CO] => 102607069 [FT]/102607363 [FT]/102616595 [FT]

Genes
- 102618185: phytochrome B isoform X1 [K12121]
- 102616503: phytochrome A-2 [K12120]
- 102608210: transcription factor PHYTOCHROME INTERACTING FACTOR-LIKE 15 isoform X1 [K12126]
- 102621125: transcription factor PIF3 [K12126]
- 107175605: transcription factor PHYTOCHROME INTERACTING FACTOR-LIKE 15-like isoform X1 [K12126]
- 102615318: protein EARLY FLOWERING 3 [K12125]
- 102622101: ELF3-like protein 2 [K12125]
- 102610014: two-component response regulator-like APRR7 [K12129]
- 102616594: two-component response regulator-like APRR7 [K12129]
- 102630875: two-component response regulator-like APRR3 isoform X1 [K12129]
- 102622921: two-component response regulator-like PRR95 isoform X1 [K12130]
- 102631246: two-component response regulator-like APRR5 isoform X1 [K12130]
- 102627326: protein LATE ELONGATED HYPOCOTYL isoform X1 [K12133]
- 102608753: casein kinase II subunit alpha-2-like [K03097; EC 2.7.11.1]
- 102611814: casein kinase II subunit alpha-2 isoform X2 [K03097; EC 2.7.11.1]
- 102619470: casein kinase II subunit alpha-2-like [K03097; EC 2.7.11.1]
- 102618939: putative casein kinase II subunit beta-4 isoform X1 [K03115]
- 102621387: casein kinase II subunit beta-1 isoform X1 [K03115]
- 102623358: transcription factor TCP7 [K16221]
- 102626186: two-component response regulator-like APRR1 [K12127]
- 102613944: adagio protein 1 [K12115]
- 102626780: protein GIGANTEA [K12124]
- 102606708: chalcone synthase 1 [K00660; EC 2.3.1.74]
- CHS2 (102607309): chalcone synthase 2 [K00660; EC 2.3.1.74]
- 102612856: chalcone synthase 2-like [K00660; EC 2.3.1.74]
- 102613437: chalcone synthase 2-like [K00660; EC 2.3.1.74]
- 102616330: chalcone synthase-like [K00660; EC 2.3.1.74]
- 102616623: chalcone synthase 2-like [K00660; EC 2.3.1.74]
- 102620619: chalcone synthase-like isoform X1 [K00660; EC 2.3.1.74]
- 102626778: chalcone synthase-like [K00660; EC 2.3.1.74]
- 102629616: chalcone synthase-like [K00660; EC 2.3.1.74]
- 127899064: chalcone synthase-like [K00660; EC 2.3.1.74]
- 102630424: cryptochrome-1 isoform X1 [K12118]
- 102609249: cryptochrome-1 isoform X1 [K12119]
- 102607013: WD repeat-containing protein RUP2 [K10143; EC 2.3.2.27]
- 102611930: E3 ubiquitin-protein ligase COP1 [K10143; EC 2.3.2.27]
- 102630709: adagio protein 3 [K12116]
- 102610914: zinc finger protein CONSTANS-LIKE 2 [K12135]
- 102607069: protein HEADING DATE 3A-like [K16223]
- 102607363: protein HEADING DATE 3A-like [K16223]
- 102616595: protein HEADING DATE 3A-like [K16223]
- 102621189: protein SPA1-RELATED 2 [K16240]
- 102627009: protein SPA1-RELATED 3 isoform X1 [K26557]
- 102614563: transcription factor HY5 [K16241]

Name of this pathway: Circadian rhythm - plant - Citrus sinensis (Valencia orange)
KEGG pathway cit04712
Class: Organismal Systems > Environmental adaptation
